Organism: Loxia curvirostra. Proteins placed by automatic annotation (unreviewed entries).

Other members. Genes: Fads2 (LOXCUR_R14474, A0A7K7JAZ5)

Pathway: polyunsaturated fatty acid biosynthesis (lipid metabolism) in Loxia curvirostra.
